Organism: Homo sapiens
Evidence: text mining, prediction, high-throughput screens or automatic expansion of pathway diagrams; not curated as such by hand

Text-mined or predicted regulation:
1. NEUROD1 (Neurogenic differentiation factor 1) induces transcription of [this gene product] [ExTRI; PMID 10101232]
2. Transcription factors without a cited paper, each regulates transcription of [this gene product]: CTCF, EGR1, ESR1, GATA2, VDR [PAZAR, DoRothEA confidence D]; E2F1 [HOCOMOCO, PAZAR, DoRothEA confidence C]; SREBF2 [ReMap, DoRothEA confidence D]

Target: AK1
Identifier: P00568
Protein name: Adenylate kinase isoenzyme 1